Protein homeostasis > autophagy > phagophore expansion > membrane shuttling > ATG9-2-18 membrane-recruiting complex
Lonicera japonica, MapMan bin assignment (PLAZA 5.0)

Identifier: 19.3.3.5.1
Parent bin: Protein homeostasis > autophagy > phagophore expansion > membrane shuttling
Child terms with annotated genes: Protein homeostasis > autophagy > phagophore expansion > membrane shuttling > ATG9-2-18 membrane-recruiting complex > component ATG9 (2); Protein homeostasis > autophagy > phagophore expansion > membrane shuttling > ATG9-2-18 membrane-recruiting complex > component ATG2 (1); Protein homeostasis > autophagy > phagophore expansion > membrane shuttling > ATG9-2-18 membrane-recruiting complex > component ATG18 (11)

Protein homeostasis > autophagy > phagophore expansion > membrane shuttling > ATG9-2-18 membrane-recruiting complex > component ATG9 (2):
- Lj2A1153G48
- Lj1A65T50

Protein homeostasis > autophagy > phagophore expansion > membrane shuttling > ATG9-2-18 membrane-recruiting complex > component ATG2 (1):
Lj9C358T17

Protein homeostasis > autophagy > phagophore expansion > membrane shuttling > ATG9-2-18 membrane-recruiting complex > component ATG18 (11):
Lj1A33G86, Lj9C678G11, Lj1C970T3, Lj9A725G33, Lj5A441G34, Lj2A1189T45, Lj8A165T111, Lj1C41T12, Lj9A119T26, Lj1C863G20, Lj5C441G7
